Organism: Pseudoteredinibacter isoporae. Proteins placed by automatic annotation (unreviewed entries).

Member: phenylacetate--CoA ligase (EC 6.2.1.30). Genes: HNR48_003992 (A0A7X0JWT3), HNR48_003933 (A0A7X0JXN3)
  2-phenylacetate + ATP + CoA = phenylacetyl-CoA + AMP + diphosphate [RHEA:20956]

Pathway: phenylacetate degradation (aromatic compound metabolism) in Pseudoteredinibacter isoporae.
